Organism: Marinicauda algicola. Proteins placed by automatic annotation (unreviewed entries).

Sub-pathway: phenylpyruvate from prephenate
Step 1 of 1: prephenate dehydratase (EC 4.2.1.51); chorismate mutase (EC 5.4.99.5). Genes: E5163_15035 (A0A4S2GW92)
  prephenate + H(+) = 3-phenylpyruvate + CO2 + H2O [RHEA:21648]
  chorismate = prephenate [RHEA:13897]

Pathway: L-phenylalanine biosynthesis (amino-acid biosynthesis) in Marinicauda algicola.
